# LOC105040564 targets

Organism: Elaeis guineensis
Source: PlantRegMap
Method: promoter scan with the factor's binding motif, no further support

Genes with the motif in their promoter (1214):
LOC105032342, LOC105058550, LOC105052019, LOC105048407, LOC105059683, LOC105032712, LOC105039996, LOC105047183, LOC105054002, LOC105057405, LOC105053425, LOC105060434, LOC105049470, LOC105042304, LOC105052634, LOC105056722, LOC105049286, LOC105047432, LOC105058898, LOC105049799, LOC105048433, LOC105051499, LOC105043019, LOC105041291, LOC105060876,
LOC105052695, LOC105056460, LOC105041381, LOC105036688, LOC105040374, LOC105052879, LOC105059305, LOC105037282, LOC105044087, LOC105051808, LOC105052683, LOC105044621, LOC105032205, LOC105055364, LOC105053792, LOC105046417, LOC105056257, LOC105034340, LOC105054855, LOC105055683, LOC105041727, LOC105032510, LOC105058146, LOC105056432, LOC105056070,
LOC105038502, LOC105056996, LOC105041782, LOC105039795, LOC105033608, LOC105036198, LOC105055562, LOC105060732, LOC105038003, LOC105048791, LOC105057817, LOC105033263, LOC105058868, LOC105059519, LOC105034114, LOC105041680, LOC105032098, LOC105049983, LOC105041017, LOC105038039, LOC105042663, LOC105046322, LOC105035877, LOC105060903, LOC105042879,
LOC105048761, LOC105039905, LOC105045646, LOC105038358, LOC105045028, LOC105038387, LOC105046456, LOC105039676, LOC105044502, LOC105056014, LOC105055178, LOC105057750, LOC105059700, LOC105045951, LOC105037928, LOC105036893, LOC105048908, LOC105045096, LOC105049451, LOC105049468, LOC105035108, LOC105035988, LOC105048329, LOC105035190, LOC105044611,
LOC105050718, LOC105047048, LOC105056488, LOC105045231, LOC105046667, LOC105034508, LOC105054930, LOC105059233, LOC105050519, LOC105059001, LOC105055684, LOC105052396, LOC105042736, LOC105042978, LOC105038779, LOC105053706, LOC105050654, LOC105050740, LOC105039615, LOC105059853, LOC105048175, LOC105058789, LOC105047463, LOC105037033, LOC105045466,
LOC105041192, LOC105033145, LOC105043514, LOC105054921, LOC105053637, LOC105048444, LOC105054660, LOC105044496, LOC105048654, LOC105036843, LOC105047741, LOC105045911, LOC105052738, LOC105050113, LOC105060969, LOC105038610, LOC105055465, LOC105036759, LOC105041034, LOC105040551, LOC105040906, LOC105033986, TRNAS-AGA, LOC105044404, LOC105034711,
LOC105059285, LOC105042823, LOC105046252, LOC105061290, LOC105040052, LOC105056927, LOC105035231, LOC105042860, LOC105035159, LOC105048538, LOC105041002, LOC105040701, LOC105047817, LOC105055507, LOC105042669, LOC105047886, LOC105055656, LOC105033831, LOC105045923, LOC105044851, LOC105040005, LOC105056441, LOC105033921, LOC105048606, LOC105051352,
LOC105048865, LOC105044421, LOC105048672, LOC105060995, LOC105034941, LOC105053270, LOC105059750, LOC105045402, LOC105044394, LOC105046604, LOC105039761, LOC105053003, LOC105047158, LOC105060695, LOC105042161, LOC105032062, LOC105045207, LOC105037370, LOC105046014, LOC105049222, LOC105044262, LOC105058219, LOC105050950, LOC105034604, LOC105036324,
LOC105042819, LOC105038098, LOC105034900, LOC105042777, LOC105040820, LOC105045499, LOC105044817, LOC105033684, LOC105045305, LOC105055597, LOC105039505, LOC105040306, LOC105054193, LOC105041063, LOC105033160, LOC105046803, LOC105037810, LOC105037955, LOC105047895, LOC105049850, LOC105043311, LOC105040243, LOC105061536, LOC105061571, LOC105045245,
LOC105034202, LOC105051236, LOC105044759, LOC105040459, LOC105039854, LOC105044209, LOC105050276, LOC105049097, LOC105048294, LOC105035099, LOC105039906, LOC105055099, LOC105045801, LOC105032979, LOC105058689, LOC105056645, LOC105032130, LOC105041094, LOC105052748, LOC105055177, LOC105050313, LOC105048097, LOC105041516, LOC105060189, LOC105039878,
LOC105038986, LOC105058061, LOC105050165, LOC105036223, LOC105040656, LOC105058769, LOC105041227, LOC105033019, LOC105057055, LOC105032924, LOC105044739, LOC105040122, LOC105032612, LOC105034592, LOC105032316, LOC105057854, LOC105055561, LOC105052470, LOC105041242, LOC105053324, LOC105044818, LOC105035850, LOC105038846, LOC105042593, LOC105032188,
LOC105052514, LOC105036015, ndhB, LOC105034337, LOC105045512, LOC105048412, LOC105055730, LOC105059144, LOC105059126, LOC105040191, LOC105034860, LOC105046032, LOC105040857, LOC105036635, LOC105053996, LOC105044415, LOC105039562, LOC105047686, LOC105054919, LOC105049096, LOC105038994, LOC105059490, LOC105047682, LOC105040728, LOC105036530,
LOC105039695, LOC105049287, LOC105036122, LOC105043799, LOC105033257, LOC105033753, LOC105049901, LOC105035455, LOC105052399, LOC105061058, LOC105054474, LOC105055695, LOC105047633, LOC105038523, LOC105052163, LOC105059294, LOC105055685, LOC105045716, LOC105056660, LOC105049400, LOC105037576, TRNAL-AAG, LOC105050868, LOC105047527, LOC105058589,
LOC105042870, LOC105040811, LOC105040077, LOC105055205, LOC105045509, LOC105042014, LOC105060627, LOC105039991, LOC105058409, LOC105041396, LOC105034175, psbN, LOC105061168, LOC105047578, LOC105047673, LOC105033762, LOC105049519, LOC105039944, LOC105040486, LOC105034447, atpF, LOC105053815, LOC105049665, LOC105039251, LOC105061404,
LOC105049255, LOC105053226, LOC105049587, LOC105037244, LOC105048771, LOC105058247, LOC105057411, LOC105039336, LOC105056732, LOC105055631, LOC105045595, LOC105043809, LOC105053697, LOC105045833, LOC105032308, LOC105049543, LOC105057439, LOC105047784, LOC105051105, LOC105048693, LOC105035205, LOC105034702, LOC105044539, LOC105053143, LOC105036948,
LOC105035436, LOC105058489, LOC105048913, LOC105041988, LOC105045663, TRNAR-CCG, LOC105053336, LOC105050411, LOC105058165, LOC105051233, LOC105041078, LOC105042069, LOC105061098, LOC105036197, LOC105033236, LOC105040064, LOC105058025, LOC105059353, LOC105056914, LOC105060612, LOC105051689, LOC105057927, LOC105041364, LOC105051843, LOC105056382,
LOC105037140, LOC105046286, LOC105050395, LOC105043453, LOC105053284, LOC105034547, LOC105052481, LOC105044471, LOC105052610, LOC105047344, LOC105054159, LOC105033972, LOC105040438, LOC105043415, LOC105052414, LOC105043680, LOC105042019, LOC105044873, LOC105043124, LOC105046717, LOC105054342, LOC105051056, LOC105052646, trnN-GUU, LOC105036265,
LOC105048811, LOC105052553, LOC105040252, LOC105058507, LOC105032373, LOC105055567, LOC105036244, LOC105041113, LOC105057793, LOC105032550, LOC105040463, LOC105058494, LOC105053115, LOC105060235, psbH, LOC105049153, LOC105050761, LOC105034703, LOC105055687, LOC105032536, LOC105039412, LOC105041493, LOC105040607, LOC105043512, LOC105043528,
LOC105055409, LOC105059431, LOC105058829, LOC105041738, LOC105061094, LOC105056974, LOC105043121, LOC105056739, LOC105049630, LOC105055917, LOC105036522, LOC105043203, LOC105032869, LOC105054196, LOC105033017, LOC105036272, TRNAA-AGC, LOC105047138, LOC105037993, LOC105059503, LOC105052205, LOC105041737, LOC105055171, LOC105034523, LOC105041292,
LOC105051905, LOC105034445, LOC105051581, LOC105038913, LOC105045754, LOC105033925, LOC105045060, LOC105034329, LOC105043980, LOC105052873, LOC105034159, LOC105039329, LOC105047948, LOC105052383, LOC105053588, LOC105046387, LOC105043195, LOC105047200, LOC105059955, LOC105032010, LOC105042156, LOC105034555, LOC105040518, LOC105060777, LOC105038490,
LOC105036378, LOC105052385, LOC105037054, LOC105045572, LOC105053731, LOC105041820, LOC105047215, LOC105036155, LOC105055212, LOC105042473, LOC105040317, LOC105053100, trnS-GGA, LOC105050396, LOC105033220, LOC105042407, LOC105048402, LOC105051653, LOC105034092, LOC105054767, LOC105039947, LOC105055904, LOC105041013, LOC105057632, LOC105055156,
LOC105048367, LOC105061473, LOC105049179, LOC105043312, LOC105045148, LOC105053232, LOC105044274, LOC105039654, LOC105055087, LOC105055741, LOC105056915, LOC105054185, LOC105041053, LOC105038561, LOC105041762, LOC105049526, LOC105037072, LOC105042362, LOC105052272, LOC105048707, LOC105057250, LOC105053542, LOC105044338, LOC105058128, LOC105035290,
LOC105038265, LOC105049267, TRNAR-CCU, LOC105057268, LOC105058302, LOC105049338, LOC105060284, LOC105038087, LOC105044637, LOC105040913, LOC105035446, psaJ, LOC105042484, LOC105052287, LOC105044473, LOC105034157, LOC105045507, TRNAA-CGC, LOC105053245, LOC105048760, LOC105049393, TRNAV-AAC, LOC105042914, LOC105036250, LOC105037887,
LOC105047228, LOC105035800, LOC105053902, LOC105049650, LOC105048784, LOC105046355, LOC105042312, LOC105045408, LOC105058207, LOC105038399, LOC105056269, LOC105036885, LOC105060348, LOC105055112, LOC105052466, LOC105052673, LOC105051552, LOC105052430, LOC105060762, LOC105046960, LOC105035946, LOC105052023, LOC105044126, LOC105043347, LOC105032321,
LOC105037340, LOC105039454, LOC105039010, LOC105059616, LOC105039471, LOC105053949, LOC105042882, LOC105033775, LOC105041828, LOC105035188, LOC105049998, LOC105049774, LOC105053810, LOC105042584, LOC105061509, LOC105038481, LOC105053791, LOC105058861, LOC105052285, LOC105058630, LOC105042705, LOC105035469, LOC105049836, LOC105056602, LOC105046237,
LOC105060680, LOC105032150, LOC105044427, LOC105042536, LOC105049063, LOC105059827, LOC105051924, LOC105054192, LOC105036143, LOC105057327, LOC105043173, LOC105059049, LOC105037357, LOC105047362, LOC105042104, LOC105047841, LOC105048819, LOC105050753, LOC105051575, LOC105042449, LOC105033143, LOC105053064, LOC105038127, LOC105050108, LOC105039758,
LOC105038125, LOC105057775, LOC105056059, LOC105057352, LOC105051752, LOC105061490, LOC105057160, LOC105033324, LOC105042262, LOC105042218, LOC105053760, LOC105054123, LOC105043064, LOC105053132, LOC105056951, LOC105055185, LOC105060337, LOC105058985, LOC105040323, LOC105056181, LOC105040911, LOC105035689, LOC105038439, LOC105052450, LOC105044689,
LOC105043104, LOC105046631, LOC105048587, LOC105045517, LOC105059671, LOC105053465, LOC105058542, LOC105039846, LOC105040734, LOC105056090, LOC105032931, LOC105040858, LOC105059415, LOC105033404, TRNAG-UCC, LOC105060502, LOC105057778, LOC105034285, LOC105043107, LOC105040024, LOC105043549, LOC105061121, LOC105050140, LOC105032910, LOC105036409,
LOC105056906, LOC105048923, LOC105059833, LOC105050763, LOC105046942, LOC105042113, LOC105060000, LOC105043600, LOC105059997, LOC105046992, LOC105060957, LOC105051950, LOC105032369, LOC105059412, LOC105051281, LOC105046540, LOC105054067, LOC105045037, LOC105043752, LOC105045351, LOC105049749, LOC105033861, LOC105061174, LOC105037534, LOC105035516,
LOC105034897, LOC105038352, LOC105059129, LOC105046049, LOC105055879, LOC105055032, LOC105043821, LOC105033213, LOC105040896, LOC105059851, LOC105056501, TRNAQ-CUG, LOC105042731, LOC105052447, LOC105053124, LOC105059530, LOC105061516, LOC105060085, LOC105038169, LOC105054498, LOC105048029, LOC105049899, LOC105037808, LOC105057303, LOC105050219,
LOC105050324, LOC105059538, trnP-UGG, LOC105056233, LOC105056305, LOC105052110, LOC105045346, LOC105042423, LOC105037753, LOC105051504, LOC105041196, LOC105057917, LOC105036687, LOC105036566, LOC105042036, LOC105034297, LOC105049395, LOC105059461, LOC105052312, LOC105045745, LOC105057652, LOC105052764, LOC105036636, LOC105039627, LOC105060709,
LOC105038304, LOC105033598, LOC105054968, LOC105045376, LOC105042048, LOC105036846, LOC105049247, LOC105045542, LOC105045122, LOC105050246, LOC105038905, LOC105046005, LOC105044797, LOC105055454, LOC105041344, LOC105056782, LOC105057048, LOC105048901, LOC105049197, LOC105033221, LOC105033973, LOC105039868, LOC105036889, LOC105039308, psbT,
LOC105035614, LOC105040499, LOC105041987, LOC105047760, LOC105057298, LOC105037474, LOC105049995, LOC105054954, LOC105057607, LOC105058701, LOC105053231, LOC105036696, LOC105051200, LOC105055990, LOC105039513, LOC105053057, LOC105050555, LOC105055609, LOC105056266, LOC105040560, LOC105052472, LOC105055907, LOC105051602, LOC105046944, LOC105044591,
LOC105035606, LOC105038164, LOC105050322, LOC105047036, LOC105054188, LOC105057925, LOC105039815, LOC105053094, LOC105060846, LOC105057192, LOC105039876, LOC105041675, LOC105048281, LOC105055632, LOC105044717, LOC105041361, LOC105056438, trnR-ACG, LOC105049942, LOC105043509, LOC105058880, LOC105058983, LOC105038050, LOC105034721, LOC105039721,
LOC105043337, LOC105061077, LOC105041465, LOC105044208, LOC105058995, LOC105040302, LOC105047515, LOC105042177, LOC105059706, LOC105035611, LOC105053260, LOC105058187, TRNAK-UUU, petB, LOC105051505, LOC105034868, LOC105032783, LOC105038654, LOC105051639, LOC105036762, LOC105058203, LOC105041945, LOC105040214, LOC105032742, ycf1,
LOC105032118, LOC105051381, LOC105038495, LOC105032132, LOC105057888, LOC105051667, LOC105058214, LOC105045844, LOC105049500, LOC105058460, LOC105057761, LOC105038681, LOC105049536, LOC105037805, LOC105038930, LOC105049767, LOC105032060, LOC105053599, LOC105049974, LOC105056780, LOC105047058, LOC105041932, LOC105045478, LOC105048300, LOC105035028,
LOC105044423, LOC105032816, LOC105050940, LOC105037437, LOC105053527, LOC105061145, LOC105043448, LOC105036306, LOC105055446, LOC105037425, LOC105054451, LOC105061017, LOC105038588, LOC105055009, LOC105055397, LOC105050952, LOC105039581, LOC105042033, LOC105033068, LOC105045581, LOC105032405, LOC105050606, LOC105046069, LOC105046467, LOC105036331,
LOC105045217, LOC105060958, LOC105042809, LOC105042864, LOC105048893, LOC105050542, LOC105059900, LOC105048937, LOC105054186, LOC105050589, LOC105043719, LOC105057237, LOC105047870, LOC105049674, LOC105051492, LOC105032629, LOC105059316, LOC105042359, TRNAR-UCU, LOC105056628, LOC105057589, LOC105057024, LOC105036364, LOC105042825, LOC105052296,
LOC105038126, LOC105035836, LOC105045989, LOC105060858, LOC105050630, LOC105046472, LOC105058519, LOC105059698, LOC105040368, LOC105050333, LOC105037330, LOC105055834, LOC105045141, LOC105038494, LOC105045071, LOC105052651, LOC105047836, LOC105056991, LOC105044142, LOC105053990, LOC105049348, LOC105032690, LOC105053992, LOC105039322, LOC105059271,
LOC105045078, LOC105033505, LOC105054615, LOC105053809, LOC105058310, LOC105050125, LOC105055937, LOC105052043, LOC105046900, LOC105046990, TRNAW-CCA, LOC105044688, LOC105047131, LOC105036128, LOC105056054, LOC105034223, LOC105043725, LOC105049638, LOC105049509, LOC105047193, LOC105056682, LOC105057468, LOC105040679, LOC105038402, LOC105057835,
LOC105046033, LOC105040119, LOC105043041, LOC105053848, LOC105048981, LOC105035176, LOC105033203, LOC105036129, LOC105045353, LOC105045835, LOC105046582, LOC105060915, LOC105046831, LOC105040879, LOC105055287, LOC105057428, LOC105036571, LOC105051619, LOC105042147, LOC105046963, LOC105048427, LOC105060390, LOC105047877, LOC105047961, LOC105036468,
LOC105060896, LOC105057281, LOC105051491, LOC105038461, LOC105045154, LOC105054081, LOC105033662, LOC105039821, LOC105042940, LOC105045077, LOC105037181, LOC105053081, LOC105045057, LOC105038922, LOC105059168, LOC105042576, LOC105056255, LOC105037199, LOC105032609, LOC105042382, LOC105048280, LOC105060557, LOC105044519, LOC105034605, LOC105055760,
LOC105050537, LOC105047354, LOC105051974, TRNAL-CAA, LOC105038854, LOC105052671, LOC105033732, LOC105041418, LOC105047927, LOC105061234, LOC105040602, LOC105056644, LOC105033322, LOC105034295, LOC105038270, LOC105043663, LOC105047712, LOC105040869, LOC105046876, LOC105048954, LOC105038505, LOC105043473, LOC105035026, LOC105051530, LOC105035947,
LOC105050607, LOC105051409, LOC105052473, LOC105036983, LOC105035320, LOC105039385, LOC105053780, LOC105034029, LOC105036876, LOC105058555, LOC105034789, LOC105038831, LOC105040149, LOC105054603, LOC105033114, LOC105048282, LOC105046166, LOC105036671, LOC105036990, LOC105044097, LOC105043529, LOC105042611, LOC105049125, LOC105058335, LOC105043032,
LOC105055240, LOC105053308, LOC105056436, LOC105046144, LOC105032140, LOC105043287, LOC105039177, LOC105037564, LOC105045812, LOC105042547, LOC105048166, LOC105054327, LOC105040749, LOC105037364, LOC105055995, LOC105034626, LOC105054082, LOC105041337, LOC105035114, LOC105050931, LOC105040394, LOC105043868, LOC105041118, LOC105049895, LOC105049256,
LOC105045891, LOC105051637, TRNAL-UAG, LOC105052035, LOC105044670, trnE-UUC, LOC105044199, LOC105053361, LOC105056081, LOC105057540, LOC105044389, LOC105047529, LOC105046490, LOC105040712, LOC105032189, LOC105050502, LOC105038770, LOC105045850, LOC105060452, TRNAK-CUU, LOC105039911, LOC105055299, LOC105045494, trnW-CCA, LOC105048136,
LOC105040618, LOC105058748, LOC105057957, LOC105047153, LOC105040596, LOC105041664, TRNAF-GAA, LOC105058659, LOC105059326, LOC105056746, LOC105057328, LOC105059776, LOC105050779, LOC105033325, LOC105054431, LOC105040745, LOC105047043, LOC105054337, LOC105060503, LOC105049010, LOC105044033, LOC105050481, LOC105052189, LOC105049341, LOC105060178,
LOC105041548, LOC105042404, LOC105039380, LOC105032399, LOC105045979, LOC105056157, LOC105055024, LOC105037206, LOC105042361, LOC105048297, LOC105048674, LOC105042175, LOC105036486, TRNAD-GUC, LOC105038584, LOC105032158, LOC105035308, LOC105040753, LOC105037637, LOC105036156, LOC105046259, LOC105055871, LOC105056573, LOC105058097, LOC105055501,
LOC105033321, LOC105043094, LOC105043607, LOC105034783, LOC105057855, LOC105050928, LOC105045968, LOC105047010, LOC105046220, LOC105040261, LOC105049677, LOC105044357, LOC105037512, LOC105048695

Product: MADS-box transcription factor 3
